Glycerophospholipid metabolism in Luteimonas cucumeris

Class: Membrane lipid metabolism. Proteins placed by automatic annotation (unreviewed entries).

Member: glycerol-3-phosphate dehydrogenase [NAD(P)(+)] (EC 1.1.1.94); glycerol-3-phosphate dehydrogenase (NAD(+)) (EC 1.1.1.8). Genes: gpsA (IP90_00035, A0A562LDL8)
  sn-glycerol 3-phosphate + NAD(+) = dihydroxyacetone phosphate + NADH + H(+) [RHEA:11092]
  sn-glycerol 3-phosphate + NADP(+) = dihydroxyacetone phosphate + NADPH + H(+) [RHEA:11096]
